Detoxification

Organism: Cucumis sativus
Source: Plant Reactome R-CSA-9613003

Inferred computationally, by protein orthology, from the curated rice pathway; names of forms and residue numbers follow that pathway's proteins.

Part of: Metabolism and regulation
Sub-pathways:
- Reactive oxygen species (ROS) homeostasis

Participating genes (sub-pathways included) (11): Csa_4G050170, LOC101203032, LOC101206498, LOC101207896, LOC101211319, LOC101212879, LOC101216556, LOC101218616, LOC101221780, LOC101222338, SOD
Oryza sativa Japonica Group genes: CPK13, CPK5, RBOHE, RBOHF